Isopentenyl diphosphate biosynthesis via mevalonate pathway in Virgibacillus phasianinus

Class: Isoprenoid biosynthesis. Proteins placed by automatic annotation (unreviewed entries).

Other members. Genes: mvk (CFK37_04985, A0A220U0R6), CFK37_04975 (A0A220U100)
